Methylglyoxal degradation in Legionella parisiensis

Class: Secondary metabolite metabolism. Proteins placed by automatic annotation (unreviewed entries).

Sub-pathway: (R)-lactate from methylglyoxal
Step 2 of 2: hydroxyacylglutathione hydrolase (EC 3.1.2.6). Genes: gloB (lpari_03577, A0A1E5JM29)
  an S-(2-hydroxyacyl)glutathione + H2O = a 2-hydroxy carboxylate + glutathione + H(+) [RHEA:21864]
